Chromatin organisation > DNA methylation > RNA-independent DNA methylation > regulatory cofactor (ORTH/VIM)
Marchantia polymorpha, MapMan bin assignment (PLAZA 5.0)

Identifier: 12.5.2.3
Parent bin: Chromatin organisation > DNA methylation > RNA-independent DNA methylation

Genes assigned to this bin (2):
- Mapoly0002s0033
- Mapoly0005s0130
